Organism: Caenorhabditis elegans

Inferred computationally, by protein orthology, from the curated human pathway; names of forms and residue numbers follow that pathway's proteins.

Steps:

Reaction 1: SS18-containing ATPase complex binds SMARCC dimer:SMARCDs:BICRAs:BRD9
Reaction: SMARCC dimer:SMARCDs:BICRAs:BRD9 + SS18 ATPase complex -> ncBAF
Compartment: nucleoplasm
Where:
  SMARCC dimer:SMARCDs:BICRAs:BRD9 = complex of swsn-9, Ghost homologue of BICRA, BICRAL, SMARCC dimer:SMARCDs
  SMARCC dimer:SMARCDs = complex of SMARCD1,2,3, SMARCC dimers
  SMARCD1,2,3 = any of ham-3, Homologues of SMARCD2, Homologues of SMARCD3
  Homologues of SMARCD2 = any of swsn-2.2(1-531), ham-3
  Homologues of SMARCD3 = any of swsn-2.2(2-483), ham-3
  SMARCC dimers = any of SMARCC1 dimer, SMARCC1:SMARCC2 dimer, SMARCC2 dimer
  SMARCC1 dimer = complex of 2 swsn-1
  SMARCC1:SMARCC2 dimer = complex of swsn-1, swsn-1
  SMARCC2 dimer = complex of 2 swsn-1
  SS18 ATPase complex = complex of Ghost homologue of SS18,SS18L1, act-2, SMARCA2,SMARCA4, swsn-6, bcl-7
  SMARCA2,SMARCA4 = any of Homologues of SMARCA2, SMARCA4 (swsn-4)
  Homologues of SMARCA2 = any of SMARCA2 (swsn-4), pqn-15
  ncBAF = complex of swsn-9, Ghost homologue of BICRA, BICRAL, SMARCC dimer:SMARCDs, SS18 ATPase complex
PMID: 38081975, 33053319, 30343899, 32001526

Members (9): act-2, bcl-7, ham-3, pqn-15, swsn-1, swsn-2.2, swsn-4, swsn-6, swsn-9

Name of the pathway: Formation of the non-canonical BAF (ncBAF) complex
Reactome R-CEL-9933947

Parent pathway: SWI/SNF chromatin remodelers

PMID: 33143733, 29374058, 27376689, 30397315, 30510198, 33053319, 30343899